L-tryptophan biosynthesis in Cajanus cajan

Class: Amino-acid biosynthesis. Proteins placed by automatic annotation (unreviewed entries).

Sub-pathway: L-tryptophan from chorismate
Step 4 of 5: indole-3-glycerol-phosphate synthase (EC 4.1.1.48). Genes: KK1_005740 (A0A151U1F0)
  1-(2-carboxyphenylamino)-1-deoxy-D-ribulose 5-phosphate + H(+) = (1S,2R)-1-C-(indol-3-yl)glycerol 3-phosphate + CO2 + H2O [RHEA:23476]
Step 5 of 5: tryptophan synthase (EC 4.2.1.20). Genes: KK1_000986 (A0A151SJ21), KK1_023360 (A0A151T1R4)
  (1S,2R)-1-C-(indol-3-yl)glycerol 3-phosphate + L-serine = D-glyceraldehyde 3-phosphate + L-tryptophan + H2O [RHEA:10532]

Not placed at a step:
Other members. Genes: KK1_002734 (A0A151SNY2), KK1_002746 (A0A151SNZ6), KK1_002733 (A0A151SP30), KK1_020058 (A0A151U957)
